Pathway: Biosynthesis of unsaturated fatty acids - Rivularia sp. PCC 7116
KEGG pathway riv01040
Organism: Rivularia sp. PCC 7116 (Prokaryotes > Bacteria > Cyanobacteriota > Rivularia)
Projected from a reference pathway through KEGG orthologs, so not all of it need apply to this organism.
Class: Metabolism > Lipid metabolism

Reactions
  Stearoyl-CoA => Oleoyl-CoA. Stearoyl-CoA + 2 Ferrocytochrome b5 + Oxygen + 2 H+ <=> Oleoyl-CoA + 2 Ferricytochrome b5 + 2 H2O (R02222, EC 1.14.19.1). Catalysed by stearoyl-CoA desaturase (Delta-9 desaturase): Riv7116_1639, Riv7116_5519.
  Palmitoyl-CoA => Palmitoleoyl-CoA. Palmitoyl-CoA + 2 Ferrocytochrome b5 + Oxygen + 2 H+ <=> Palmitoleoyl-CoA + 2 Ferricytochrome b5 + 2 H2O (R12173, EC 1.14.19.1). Catalysed by stearoyl-CoA desaturase (Delta-9 desaturase): Riv7116_1639, Riv7116_5519.
